Path2Models BMID000000140528: Cyanoamino acid metabolism
Organism: Drosophila erecta
5 reactions and 6 genes.
The model assigns no subsystems; reactions are grouped by the KEGG pathway of their KEGG reaction, so a group may be only a fragment of its pathway. Arrows are two-way because the pipeline did not curate directions.

1. 5,10-Methylenetetrahydrofolate:glycine hydroxymethyltransferase, EC 2.1.2.1
   (6R)-5,10-methylenetetrahydrofolate + H2O + glycine <=> L-serine + (6S)-5,6,7,8-tetrahydrofolate  (intracellular)
   Genes: Shmt [Dere_GG18461] or LOC6542093 [Dere_GG23666]

2. (5-Glutamyl)-peptide:amino-acid 5-glutamyltransferase, EC 2.3.2.2
   H2O + gamma-Glutamyl-beta-cyanoalanine <=> H(+) + 3-cyano-L-alaninate + L-glutamate  (intracellular)
   Genes: LOC6550250 [Dere_GG18112] or LOC6551302 [Dere_GG19568] or LOC6548016 [Dere_GG19988]

3. gamma-Glutamyl-beta-aminopropiononitrile amidohydrolase, EC 2.3.2.2
   H2O + gamma-glutamyl-beta-aminopropiononitrile <=> β-aminopropionitrile + L-glutamate  (intracellular)
   Genes: LOC6550250 [Dere_GG18112] or LOC6551302 [Dere_GG19568] or LOC6548016 [Dere_GG19988]

4. L-aspartate:ammonia ligase (AMP-forming), EC 6.3.1.1, 6.3.5.4
   H(+) + diphosphate(3-) + AMP + L-asparagine zwitterion <=> NH4(+) + ATP + L-aspartate(1-)  (intracellular)
   Genes: AsnS [Dere_GG16161]

5. L-Asparagine amidohydrolase, EC 3.5.1.1, 3.5.1.38, 3.5.5.4
   NH4(+) + L-aspartate(1-) <=> L-asparagine zwitterion + H2O  (intracellular)
   Genes: AsnS [Dere_GG16161]

Genes: Shmt, LOC6542093, LOC6550250, LOC6551302, LOC6548016, AsnS